Protoheme biosynthesis in Litomosoides sigmodontis

Class: Porphyrin-containing compound metabolism. Proteins placed by automatic annotation (unreviewed entries).

Sub-pathway: protoheme from protoporphyrin-IX
Step 1 of 1: protoporphyrin ferrochelatase (EC 4.98.1.1). Genes: NLS_LOCUS3060 (A0A3P6UA47)
  heme b + 2 H(+) = protoporphyrin IX + Fe(2+) [RHEA:22584]
